Selenocysteinyl-tRNA(Sec) biosynthesis in Tortispora caseinolytica NRRL Y-17796

Class: Aminoacyl-tRNA biosynthesis. Proteins placed by automatic annotation (unreviewed entries).

Other members. Genes: CANCADRAFT_141551 (A0A1E4TCX7), CANCADRAFT_103861 (A0A1E4TEM7)
